Organism: Digitaria exilis
Source: MapMan bin assignment (PLAZA 5.0)

Genes assigned to this bin (12):
Dexi3A01G0002050, Dexi5A01G0019660, Dexi5A01G0038430, Dexi5A01G0038490, Dexi5B01G0019860, Dexi5B01G0038300, Dexi5B01G0038310, Dexi5B01G0038360, Dexi7A01G0006850, Dexi7B01G0007840, Dexi8B01G0001930, DexiUA01G0026300

MapMan bin: Solute transport > carrier-mediated transport > APC superfamily > APC family > gamma-aminobutyric acid transporter (GABP)
Identifier: 24.2.3.5.3
Parent bin: Solute transport > carrier-mediated transport > APC superfamily > APC family
